# Galactose metabolism - Methanolobus psychrophilus
KEGG pathway mpy00052
Organism: Methanolobus psychrophilus (Prokaryotes > Archaea > Methanobacteriota > Methanolobus)
The steps and any description are KEGG's general ones. This genome's genes are matched to them by orthology.
Class: Metabolism > Carbohydrate metabolism

## Galactose degradation, Leloir pathway, galactose => alpha-D-glucose-1P (module M00632, partly present)
Step 1: D-Galactose => alpha-D-Galactose. Reaction R10619. No gene is listed for this step.
Step 2: alpha-D-Galactose => alpha-D-Galactose 1-phosphate. Reaction R01092. No gene is listed for this step.
Step 3: alpha-D-Galactose 1-phosphate + UDP-glucose <=> UDP-alpha-D-galactose + D-Glucose 1-phosphate. UDP-glucose + alpha-D-Galactose 1-phosphate <=> D-Glucose 1-phosphate + UDP-alpha-D-galactose (R00955, EC 2.7.7.12). Catalysed by UDPglucose--hexose-1-phosphate uridylyltransferase: Mpsy_0780.
Step 4: UDP-alpha-D-galactose <=> UDP-glucose. UDP-glucose <=> UDP-alpha-D-galactose (R00291, EC 5.1.3.2). Catalysed by UDP-glucose 4-epimerase: Mpsy_0547, Mpsy_0658, Mpsy_0712, Mpsy_2362.

## Further reactions
D-Tagatose 6-phosphate <=> D-Tagatose 1,6-bisphosphate. D-Tagatose 6-phosphate + ATP <=> D-Tagatose 1,6-bisphosphate + ADP (R03236, EC 2.7.1.11). Catalysed by 6-phosphofructokinase 2: Mpsy_0697.
D-Tagatose 6-phosphate <=> D-Tagatose 1,6-bisphosphate. CTP + D-Tagatose 6-phosphate <=> CDP + D-Tagatose 1,6-bisphosphate (R03237, EC 2.7.1.11). Catalysed by 6-phosphofructokinase 2: Mpsy_0697.
D-Tagatose 6-phosphate <=> D-Tagatose 1,6-bisphosphate. UTP + D-Tagatose 6-phosphate <=> UDP + D-Tagatose 1,6-bisphosphate (R03238, EC 2.7.1.11). Catalysed by 6-phosphofructokinase 2: Mpsy_0697.
D-Tagatose 6-phosphate <=> D-Tagatose 1,6-bisphosphate. ITP + D-Tagatose 6-phosphate <=> IDP + D-Tagatose 1,6-bisphosphate (R03239, EC 2.7.1.11). Catalysed by 6-phosphofructokinase 2: Mpsy_0697.
D-Glucose 1-phosphate <=> alpha-D-Glucose 6-phosphate (R00959, EC 5.4.2.2). Catalysed by phosphomannomutase / phosphoglucomutase: Mpsy_2076.
